Organism: Rodentibacter trehalosifermentans. Proteins placed by automatic annotation (unreviewed entries).

Sub-pathway: protein N(6)-(lipoyl)lysine from octanoyl-[acyl-carrier-protein]
Step 1 of 2: lipoyl(octanoyl) transferase (EC 2.3.1.181). Genes: lipB (BKK52_02375, A0A1V3J3Z8)
  octanoyl-[ACP] + L-lysyl-[protein] = N(6)-octanoyl-L-lysyl-[protein] + holo-[ACP] + H(+) [RHEA:17665]
Step 2 of 2: lipoyl synthase (EC 2.8.1.8). Genes: lipA (BKK52_02380, A0A1V3J3Y2)
  [[Fe-S] cluster scaffold protein carrying a second [4Fe-4S](2+) cluster] + N(6)-octanoyl-L-lysyl-[protein] + 2 oxidized [2Fe-2S]-[ferredoxin] + 2 S-adenosyl-L-methionine + 4 H(+) = [[Fe-S] cluster scaffold protein] + N(6)-[(R)-dihydrolipoyl]-L-lysyl-[protein] + 4 Fe(3+) + 2 hydrogen sulfide + 2 5'-deoxyadenosine + 2 L-methionine + 2 reduced [2Fe-2S]-[ferredoxin] [RHEA:16585]

Pathway: protein lipoylation via endogenous pathway (protein modification) in Rodentibacter trehalosifermentans.
